Organism: Pontixanthobacter aestiaquae. Proteins placed by automatic annotation (unreviewed entries).

Sub-pathway: L-glutamate 5-semialdehyde from L-glutamate
Step 1 of 2: glutamate 5-kinase (EC 2.7.2.11). Genes: proB (GRI35_06435, A0A844Z6Q0)
  L-glutamate + ATP = L-glutamyl 5-phosphate + ADP [RHEA:14877]
Step 2 of 2: glutamate-5-semialdehyde dehydrogenase (EC 1.2.1.41). Genes: proA (GRI35_04205, A0A844Z3R9)
  L-glutamate 5-semialdehyde + phosphate + NADP(+) = L-glutamyl 5-phosphate + NADPH + H(+) [RHEA:19541]

Sub-pathway: L-proline from L-glutamate 5-semialdehyde
Step 1 of 1: pyrroline-5-carboxylate reductase (EC 1.5.1.2). Genes: proC (GRI35_06415, A0A844Z5F9)
  L-proline + NAD(+) = (S)-1-pyrroline-5-carboxylate + NADH + 2 H(+) [RHEA:14105]
  L-proline + NADP(+) = (S)-1-pyrroline-5-carboxylate + NADPH + 2 H(+) [RHEA:14109]

Pathway: L-proline biosynthesis (amino-acid biosynthesis) in Pontixanthobacter aestiaquae.
